Pathway: Pyruvate metabolism - Magnetovirga frankeli
KEGG pathway mfra00620
Organism: Magnetovirga frankeli (Prokaryotes > Bacteria > other Gammaproteobacteria > Magnetovirga)
Projected from a reference pathway through KEGG orthologs, so not all of it need apply to this organism.
Only part of this genome's gene assignments is listed here.
Class: Metabolism > Carbohydrate metabolism

Pyruvate oxidation, pyruvate => acetyl-CoA (module M00307, complete in this genome):
1. Pyruvate + Thiamin diphosphate => 2-(alpha-Hydroxyethyl)thiamine diphosphate. Pyruvate + Thiamin diphosphate <=> 2-(alpha-Hydroxyethyl)thiamine diphosphate + CO2 (R00014, EC 1.2.4.1). Catalysed by pyruvate dehydrogenase E1 component: aceE (D5125_07980).
2. 2-(alpha-Hydroxyethyl)thiamine diphosphate + Enzyme N6-(lipoyl)lysine <=> [Dihydrolipoyllysine-residue acetyltransferase] S-acetyldihydrolipoyllysine + Thiamin diphosphate (R03270, EC 1.2.4.1). Catalysed by pyruvate dehydrogenase E1 component: aceE.
3. [Dihydrolipoyllysine-residue acetyltransferase] S-acetyldihydrolipoyllysine <=> Acetyl-CoA + Enzyme N6-(dihydrolipoyl)lysine. Acetyl-CoA + Enzyme N6-(dihydrolipoyl)lysine <=> CoA + [Dihydrolipoyllysine-residue acetyltransferase] S-acetyldihydrolipoyllysine (R02569, EC 2.3.1.12). Catalysed by pyruvate dehydrogenase E2 component (dihydrolipoyllysine-residue acetyltransferase): aceF (D5125_07975).
* Alternative to steps 1-3: Pyruvate => Acetyl-CoA. Pyruvate + CoA + NAD+ <=> Acetyl-CoA + CO2 + NADH + H+ (R00209, EC 1.2.1.104). Catalysed by pyruvate dehydrogenase E1 component: aceE; dihydrolipoyl dehydrogenase: D5125_00130; pyruvate dehydrogenase E2 component (dihydrolipoyllysine-residue acetyltransferase): aceF.
4. Enzyme N6-(dihydrolipoyl)lysine <=> Enzyme N6-(lipoyl)lysine. Enzyme N6-(dihydrolipoyl)lysine + NAD+ <=> Enzyme N6-(lipoyl)lysine + NADH + H+ (R07618, EC 1.8.1.4). Catalysed by dihydrolipoyl dehydrogenase: D5125_00130.

Further reactions:
* Acetyl-CoA <=> Acetyl phosphate. Acetyl-CoA + Orthophosphate <=> CoA + Acetyl phosphate (R00230, EC 2.3.1.8). Catalysed by phosphate acetyltransferase: pta (D5125_10225).
* Pyruvate <=> Phosphoenolpyruvate. ATP + Pyruvate + H2O <=> AMP + Phosphoenolpyruvate + Orthophosphate (R00199, EC 2.7.9.2). Catalysed by pyruvate, water dikinase: ppsA (D5125_12435).
* Phosphoenolpyruvate => Pyruvate. ATP + Pyruvate <=> ADP + Phosphoenolpyruvate (R00200, EC 2.7.1.40). Catalysed by pyruvate kinase: pyk (D5125_08420), pyk (D5125_09490).
* Acetate <=> Acetyl adenylate. ATP + Acetate <=> Diphosphate + Acetyl adenylate (R00316, EC 6.2.1.1). Catalysed by acetyl-CoA synthetase: acs (D5125_13690).
* Acetyl adenylate <=> Acetyl-CoA. Acetyl adenylate + CoA <=> AMP + Acetyl-CoA (R00236, EC 6.2.1.1). Catalysed by acetyl-CoA synthetase: acs.
* Pyruvate => Oxaloacetate. ATP + Pyruvate + HCO3- <=> ADP + Orthophosphate + Oxaloacetate (R00344, EC 6.4.1.1). Catalysed by pyruvate carboxylase subunit B: oadA (D5125_08435).
* Acetyl-CoA => Malonyl-CoA. ATP + Acetyl-CoA + HCO3- <=> ADP + Orthophosphate + Malonyl-CoA (R00742, EC 6.4.1.2). Catalysed by acetyl-CoA carboxylase, biotin carboxylase subunit: accC (D5125_06435).
* Acetyl-CoA => alpha-Isopropylmalate. alpha-Isopropylmalate + CoA <=> Acetyl-CoA + 3-Methyl-2-oxobutanoic acid + H2O (R01213, EC 2.3.3.13). Catalysed by 2-isopropylmalate synthase: D5125_02365.
* Phosphoenolpyruvate => Pyruvate. Nucleoside triphosphate + Pyruvate <=> NDP + Phosphoenolpyruvate (R02320, EC 2.7.1.40). Catalysed by pyruvate kinase: pyk.
* (R)-S-Lactoylglutathione <=> Methylglyoxal. (R)-S-Lactoylglutathione <=> Glutathione + Methylglyoxal (R02530, EC 4.4.1.5). Catalysed by lactoylglutathione lyase: gloA (D5125_11210).

Modules complete in this genome:
* Phosphate acetyltransferase-acetate kinase pathway, acetyl-CoA => acetate (M00579)
* Pyruvate oxidation, pyruvate => acetyl-CoA (M00307)
